L-alanine degradation via dehydrogenase pathway in Halosaccharopolyspora lacisalsi

Class: Amino-acid degradation. Proteins placed by automatic annotation (unreviewed entries).

Sub-pathway: NH(3) and pyruvate from L-alanine
Step 1 of 1: alanine dehydrogenase (EC 1.4.1.1). Genes: FHX42_002456 (A0A839E0A3)
  L-alanine + NAD(+) + H2O = pyruvate + NH4(+) + NADH + H(+) [RHEA:18405]
